Coenzyme A biosynthesis in Marilutibacter aestuarii

Class: Cofactor biosynthesis. Proteins placed by automatic annotation (unreviewed entries).

Sub-pathway: CoA from (R)-pantothenate
Step 1 of 5: pantothenate kinase (EC 2.7.1.33). Genes: coaX (FKV25_15115, A0A508A144)
  (R)-pantothenate + ATP = (R)-4'-phosphopantothenate + ADP + H(+) [RHEA:16373]
Step 4 of 5: pantetheine-phosphate adenylyltransferase (EC 2.7.7.3). Genes: coaD (FKV25_10590, A0A508A0G9)
  (R)-4'-phosphopantetheine + ATP + H(+) = 3'-dephospho-CoA + diphosphate [RHEA:19801]
Step 5 of 5: dephospho-CoA kinase (EC 2.7.1.24). Genes: coaE (FKV25_04295, A0A508ARC6)
  3'-dephospho-CoA + ATP = ADP + CoA + H(+) [RHEA:18245]
